Coenzyme metabolism > tetrahydrofolate metabolism > tetrahydrofolate (THF) interconversions > bifunctional 5,10-methylene-THF dehydrogenase and 5,10-methenyl-THF cyclohydrolase
Physcomitrium patens, MapMan bin assignment (PLAZA 5.0)

Identifier: 7.5.7.2
Parent bin: Coenzyme metabolism > tetrahydrofolate metabolism > tetrahydrofolate (THF) interconversions

Genes assigned to this bin (6):
- LOC112283567 (bifunctional protein FolD 4, chloroplastic)
- LOC112284820 (bifunctional protein FolD 2)
- LOC112284233 (bifunctional protein FolD 2)
- LOC112274919 (bifunctional protein FolD 4, chloroplastic)
- LOC112288273 (bifunctional protein FolD 2)
- LOC112278469 (bifunctional protein FolD 2)
